Peaxi162Scf00038g00093 targets
Petunia axillaris, PlantRegMap

Method: promoter scan with the factor's binding motif, no further support

Genes with the motif in their promoter (417):
Peaxi162Scf00000g00252, Peaxi162Scf00000g00587, Peaxi162Scf00000g04012, Peaxi162Scf00001g00186, Peaxi162Scf00001g00306, Peaxi162Scf00001g01810, Peaxi162Scf00001g04314, Peaxi162Scf00001g10123, Peaxi162Scf00002g01718, Peaxi162Scf00002g02219, Peaxi162Scf00003g00077, Peaxi162Scf00003g02335, Peaxi162Scf00003g02813, Peaxi162Scf00003g04929, Peaxi162Scf00004g00093, Peaxi162Scf00004g02625, Peaxi162Scf00004g02825, Peaxi162Scf00007g00122, Peaxi162Scf00007g00126, Peaxi162Scf00009g00047, Peaxi162Scf00009g00285, Peaxi162Scf00009g00620, Peaxi162Scf00009g01011, Peaxi162Scf00013g00228, Peaxi162Scf00013g00627,
Peaxi162Scf00014g01622, Peaxi162Scf00015g00015, Peaxi162Scf00015g00335, Peaxi162Scf00015t00051, Peaxi162Scf00016g01732, Peaxi162Scf00016t00281, Peaxi162Scf00017g02344, Peaxi162Scf00017g02910, Peaxi162Scf00020g00088, Peaxi162Scf00020g00248, Peaxi162Scf00020g00322, Peaxi162Scf00020g01022, Peaxi162Scf00021g00139, Peaxi162Scf00022g00251, Peaxi162Scf00024g00157, Peaxi162Scf00025g02510, Peaxi162Scf00026g00086, Peaxi162Scf00026g02218, Peaxi162Scf00026g02615, Peaxi162Scf00029g00319, Peaxi162Scf00032g02811, Peaxi162Scf00033g01918, Peaxi162Scf00035g00243, Peaxi162Scf00038g01522, Peaxi162Scf00038g02533,
Peaxi162Scf00038g02541, Peaxi162Scf00038g02649, Peaxi162Scf00039g00614, Peaxi162Scf00039g01625, Peaxi162Scf00041g00431, Peaxi162Scf00042g02315, Peaxi162Scf00042t00191, Peaxi162Scf00045g00625, Peaxi162Scf00045g02025, Peaxi162Scf00046g01212, Peaxi162Scf00046g02624, Peaxi162Scf00047g00524, Peaxi162Scf00048g00816, Peaxi162Scf00052g02012, Peaxi162Scf00055g01911, Peaxi162Scf00057g00227, Peaxi162Scf00058g00514, Peaxi162Scf00058g00614, Peaxi162Scf00059g00715, Peaxi162Scf00064g01131, Peaxi162Scf00064g01530, Peaxi162Scf00065g00101, Peaxi162Scf00071g00430, Peaxi162Scf00071g00710, Peaxi162Scf00071g00719,
Peaxi162Scf00072g00064, Peaxi162Scf00073g00717, Peaxi162Scf00073g02119, Peaxi162Scf00074g00005, Peaxi162Scf00074g01824, Peaxi162Scf00075g01928, Peaxi162Scf00076g00071, Peaxi162Scf00077g00034, Peaxi162Scf00078g00548, Peaxi162Scf00082g00216, Peaxi162Scf00083g00052, Peaxi162Scf00083g01124, Peaxi162Scf00085g00098, Peaxi162Scf00086g00199, Peaxi162Scf00086g01413, Peaxi162Scf00088g01622, Peaxi162Scf00089g01333, Peaxi162Scf00091g00720, Peaxi162Scf00092g00172, Peaxi162Scf00092g00718, Peaxi162Scf00095g00133, Peaxi162Scf00095g00714, Peaxi162Scf00096g01721, Peaxi162Scf00096g01849, Peaxi162Scf00098g00079,
Peaxi162Scf00098g01535, Peaxi162Scf00102g00214, Peaxi162Scf00102g01336, Peaxi162Scf00102g01864, Peaxi162Scf00102g01865, Peaxi162Scf00102t00051, Peaxi162Scf00106g01916, Peaxi162Scf00107g00133, Peaxi162Scf00109g00049, Peaxi162Scf00109t00011, Peaxi162Scf00110g02025, Peaxi162Scf00111g00121, Peaxi162Scf00111g00148, Peaxi162Scf00119g00949, Peaxi162Scf00120g00212, Peaxi162Scf00120g01119, Peaxi162Scf00121g00178, Peaxi162Scf00121g02441, Peaxi162Scf00128g00052, Peaxi162Scf00128g01744, Peaxi162Scf00129g00014, Peaxi162Scf00129g00828, Peaxi162Scf00130g00111, Peaxi162Scf00130g00824, Peaxi162Scf00130g01131,
Peaxi162Scf00131g00121, Peaxi162Scf00136g01915, Peaxi162Scf00137g00105, Peaxi162Scf00137g00313, Peaxi162Scf00138g00097, Peaxi162Scf00140g01133, Peaxi162Scf00140g01134, Peaxi162Scf00140g01220, Peaxi162Scf00147g00185, Peaxi162Scf00147g00710, Peaxi162Scf00149g00610, Peaxi162Scf00152g01020, Peaxi162Scf00152t00041, Peaxi162Scf00152t00091, Peaxi162Scf00154g00005, Peaxi162Scf00154g00511, Peaxi162Scf00156g00417, Peaxi162Scf00156g01012, Peaxi162Scf00157g00511, Peaxi162Scf00159g00048, Peaxi162Scf00159g00068, Peaxi162Scf00160g00833, Peaxi162Scf00160g01526, Peaxi162Scf00163g00011, Peaxi162Scf00165g01518,
Peaxi162Scf00165g01519, Peaxi162Scf00167g00216, Peaxi162Scf00169g00621, Peaxi162Scf00169g00825, Peaxi162Scf00170g00623, Peaxi162Scf00171g00113, Peaxi162Scf00171g00529, Peaxi162Scf00173g00514, Peaxi162Scf00175g00918, Peaxi162Scf00176g00216, Peaxi162Scf00176g01639, Peaxi162Scf00178g00072, Peaxi162Scf00180g00711, Peaxi162Scf00184g00079, Peaxi162Scf00188g01023, Peaxi162Scf00188g01332, Peaxi162Scf00189g00525, Peaxi162Scf00189g00919, Peaxi162Scf00190g00015, Peaxi162Scf00195g00121, Peaxi162Scf00199g00517, Peaxi162Scf00201g00117, Peaxi162Scf00201g01410, Peaxi162Scf00203g01317, Peaxi162Scf00205g00720,
Peaxi162Scf00205g00721, Peaxi162Scf00207g00752, Peaxi162Scf00209g00005, Peaxi162Scf00216g00126, Peaxi162Scf00222g00337, Peaxi162Scf00223g01514, Peaxi162Scf00224g00217, Peaxi162Scf00225g00128, Peaxi162Scf00225g00523, Peaxi162Scf00226g00217, Peaxi162Scf00226g00717, Peaxi162Scf00237g00201, Peaxi162Scf00249g00719, Peaxi162Scf00252g00067, Peaxi162Scf00252g00922, Peaxi162Scf00258g00431, Peaxi162Scf00262g00611, Peaxi162Scf00264g00010, Peaxi162Scf00264g00068, Peaxi162Scf00264g00840, Peaxi162Scf00264g00846, Peaxi162Scf00266g00716, Peaxi162Scf00271g00048, Peaxi162Scf00274g00842, Peaxi162Scf00280g00811,
Peaxi162Scf00285g00011, Peaxi162Scf00286g01036, Peaxi162Scf00294g00211, Peaxi162Scf00295t00111, Peaxi162Scf00303g01112, Peaxi162Scf00305g00521, Peaxi162Scf00307g00104, Peaxi162Scf00310g00521, Peaxi162Scf00311g00312, Peaxi162Scf00312g00710, Peaxi162Scf00312g00814, Peaxi162Scf00313g00016, Peaxi162Scf00314g00026, Peaxi162Scf00315g00813, Peaxi162Scf00319g00521, Peaxi162Scf00320g00124, Peaxi162Scf00325g00051, Peaxi162Scf00328g00013, Peaxi162Scf00332g00773, Peaxi162Scf00335g00009, Peaxi162Scf00336g00172, Peaxi162Scf00339g00079, Peaxi162Scf00340g00061, Peaxi162Scf00344g00191, Peaxi162Scf00347g00056,
Peaxi162Scf00347g00058, Peaxi162Scf00347g00077, Peaxi162Scf00347g00126, Peaxi162Scf00347g00519, Peaxi162Scf00351g00613, Peaxi162Scf00352g00107, Peaxi162Scf00357g00621, Peaxi162Scf00359g00320, Peaxi162Scf00360g00076, Peaxi162Scf00362g00725, Peaxi162Scf00367g00073, Peaxi162Scf00367g00410, Peaxi162Scf00370g00071, Peaxi162Scf00372g01214, Peaxi162Scf00381g00037, Peaxi162Scf00382g00711, Peaxi162Scf00385g00085, Peaxi162Scf00387g00211, Peaxi162Scf00393g00118, Peaxi162Scf00394g00061, Peaxi162Scf00399g00714, Peaxi162Scf00402g00091, Peaxi162Scf00402g00931, Peaxi162Scf00404g00003, Peaxi162Scf00406g00716,
Peaxi162Scf00406t00092, Peaxi162Scf00407g00017, Peaxi162Scf00407g00042, Peaxi162Scf00407g00211, Peaxi162Scf00407g00417, Peaxi162Scf00408g00843, Peaxi162Scf00420g00652, Peaxi162Scf00420g00853, Peaxi162Scf00422g00711, Peaxi162Scf00428g00034, Peaxi162Scf00428g00117, Peaxi162Scf00428g00418, Peaxi162Scf00440g00217, Peaxi162Scf00444g00619, Peaxi162Scf00449g00824, Peaxi162Scf00450g00026, Peaxi162Scf00450g00739, Peaxi162Scf00451g00332, Peaxi162Scf00463g00014, Peaxi162Scf00463g00134, Peaxi162Scf00465g00819, Peaxi162Scf00472g00416, Peaxi162Scf00475g00114, Peaxi162Scf00481t00062, Peaxi162Scf00485g00210,
Peaxi162Scf00499g00411, Peaxi162Scf00515g00518, Peaxi162Scf00515g00519, Peaxi162Scf00519g00049, Peaxi162Scf00520g00114, Peaxi162Scf00530g00218, Peaxi162Scf00536g00118, Peaxi162Scf00537g00015, Peaxi162Scf00538g00125, Peaxi162Scf00541g00029, Peaxi162Scf00541g00329, Peaxi162Scf00543g00022, Peaxi162Scf00544g00918, Peaxi162Scf00546g00422, Peaxi162Scf00548g10014, Peaxi162Scf00549g00114, Peaxi162Scf00553g00521, Peaxi162Scf00558g00219, Peaxi162Scf00558g00515, Peaxi162Scf00562g00614, Peaxi162Scf00563g00009, Peaxi162Scf00580g00012, Peaxi162Scf00581g00063, Peaxi162Scf00584g00022, Peaxi162Scf00585g00014,
Peaxi162Scf00586g00013, Peaxi162Scf00589g00018, Peaxi162Scf00589g00225, Peaxi162Scf00600g00024, Peaxi162Scf00606g00011, Peaxi162Scf00613g00817, Peaxi162Scf00615g00035, Peaxi162Scf00618g00005, Peaxi162Scf00618g00535, Peaxi162Scf00623t00012, Peaxi162Scf00631g00011, Peaxi162Scf00631g00021, Peaxi162Scf00631g00031, Peaxi162Scf00636g00022, Peaxi162Scf00643g00063, Peaxi162Scf00643g00652, Peaxi162Scf00646g00019, Peaxi162Scf00647g00219, Peaxi162Scf00651g00065, Peaxi162Scf00655g00329, Peaxi162Scf00665g00214, Peaxi162Scf00668g00438, Peaxi162Scf00673g00220, Peaxi162Scf00681g00319, Peaxi162Scf00683g00114,
Peaxi162Scf00683g00330, Peaxi162Scf00684g00228, Peaxi162Scf00688g00220, Peaxi162Scf00688g00425, Peaxi162Scf00688g00427, Peaxi162Scf00689g00558, Peaxi162Scf00689g00559, Peaxi162Scf00690g00014, Peaxi162Scf00705g00046, Peaxi162Scf00709g00310, Peaxi162Scf00713g00612, Peaxi162Scf00739g00035, Peaxi162Scf00744g00024, Peaxi162Scf00744g00225, Peaxi162Scf00744g00354, Peaxi162Scf00747g00211, Peaxi162Scf00753g00613, Peaxi162Scf00755g00025, Peaxi162Scf00756g00430, Peaxi162Scf00758g00019, Peaxi162Scf00763g00036, Peaxi162Scf00765g00014, Peaxi162Scf00776g00227, Peaxi162Scf00780g00021, Peaxi162Scf00795g00069,
Peaxi162Scf00802g00031, Peaxi162Scf00814g00221, Peaxi162Scf00815g00251, Peaxi162Scf00818g00531, Peaxi162Scf00845g00039, Peaxi162Scf00845g00224, Peaxi162Scf00850g00010, Peaxi162Scf00851g00034, Peaxi162Scf00875g00228, Peaxi162Scf00876g00115, Peaxi162Scf00886g00018, Peaxi162Scf00887g00014, Peaxi162Scf00888g00116, Peaxi162Scf00926g00007, Peaxi162Scf00928g00010, Peaxi162Scf00942g00001, Peaxi162Scf00942g00312, Peaxi162Scf00943g00014, Peaxi162Scf00943g00417, Peaxi162Scf00946g00021, Peaxi162Scf00946g00053, Peaxi162Scf00959g00014, Peaxi162Scf00961g00042, Peaxi162Scf00966g00124, Peaxi162Scf00975g00128,
Peaxi162Scf00987g00110, Peaxi162Scf00988g00034, Peaxi162Scf00998g00127, Peaxi162Scf01007g00022, Peaxi162Scf01012g00026, Peaxi162Scf01024g00326, Peaxi162Scf01026g00025, Peaxi162Scf01038g00145, Peaxi162Scf01064g00115, Peaxi162Scf01064g00263, Peaxi162Scf01068g00111, Peaxi162Scf01081g00015, Peaxi162Scf01099g00322, Peaxi162Scf01108g00110, Peaxi162Scf01116g00219, Peaxi162Scf01149g00020, Peaxi162Scf01157g00111, Peaxi162Scf01157g00213, Peaxi162Scf01165g00217, Peaxi162Scf01184g00015, Peaxi162Scf01187g00001, Peaxi162Scf01228g00005, Peaxi162Scf01254g00024, Peaxi162Scf01256g00010, Peaxi162Scf01260g00117,
Peaxi162Scf01265g00028, Peaxi162Scf01279g00015, Peaxi162Scf01292g00030, Peaxi162Scf01350g00020, Peaxi162Scf01533g00027, Peaxi162Scf01560g00009, Peaxi162Scf01574g00026, Peaxi162Scf01615g00010, Peaxi162Scf01698g00013, Peaxi162Scf02065g00021, Peaxi162Scf02228g00005, Peaxi162Scf03634g00002, Peaxi162Scf03693g00003, Peaxi162Scf41243g00006, Peaxi162Scf51050g00002, Peaxi162Scf52871g00003, Peaxi162Scf68293g00001
